O-Antigen nucleotide sugar biosynthesis - Candidatus Kirkpatrickella diaphorinae
KEGG pathway kdp00541
Organism: Candidatus Kirkpatrickella diaphorinae (Prokaryotes > Bacteria > Alphaproteobacteria > Kirkpatrickella)
Genes are placed on KEGG's reference pathway by orthology. The organism may not use every step.
Class: Metabolism > Glycan biosynthesis and metabolism

dTDP-L-Rha biosynthesis, Glc-1P => dTDP-L-Rha (module M00793, complete in this genome)
Step 1: D-Glucose 1-phosphate => dTDP-glucose. dTTP + D-Glucose 1-phosphate <=> Diphosphate + dTDP-glucose (R02328, EC 2.7.7.24). Catalysed by glucose-1-phosphate thymidylyltransferase: rfbA (N5W20_00010).
Step 2: dTDP-glucose => dTDP-4-oxo-6-deoxy-D-glucose. dTDP-glucose <=> dTDP-4-oxo-6-deoxy-D-glucose + H2O (R06513, EC 4.2.1.46). Catalysed by dTDP-glucose 4,6-dehydratase: rfbB (N5W20_00005).
Step 3: dTDP-4-oxo-6-deoxy-D-glucose <=> dTDP-4-dehydro-beta-L-rhamnose (R06514, EC 5.1.3.13). Catalysed by dTDP-4-dehydrorhamnose 3,5-epimerase: rfbC (N5W20_00015).
Step 4: dTDP-4-dehydro-beta-L-rhamnose => dTDP-L-rhamnose. dTDP-L-rhamnose + NADP+ <=> dTDP-4-dehydro-beta-L-rhamnose + NADPH + H+ (R02777, EC 1.1.1.133). Catalysed by dTDP-4-dehydrorhamnose reductase: rfbD (N5W20_00020).

Further reactions
  UDP-glucose => UDP-glucuronate. UDP-glucose + H2O + 2 NAD+ <=> UDP-glucuronate + 2 NADH + 2 H+ (R00286, EC 1.1.1.22). Catalysed by UDPglucose 6-dehydrogenase: N5W20_07375.
  D-Mannose 1-phosphate <=> GDP-mannose. GTP + D-Mannose 1-phosphate <=> Diphosphate + GDP-mannose (R00885, EC 2.7.7.13). Catalysed by mannose-1-phosphate guanylyltransferase / mannose-6-phosphate isomerase: N5W20_07420.
  D-Glucose 1-phosphate <=> UDP-glucose. UTP + D-Glucose 1-phosphate <=> Diphosphate + UDP-glucose (R00289, EC 2.7.7.9). Catalysed by UTP--glucose-1-phosphate uridylyltransferase: galU (N5W20_02585).
  N-Acetyl-alpha-D-glucosamine 1-phosphate => UDP-N-acetyl-alpha-D-glucosamine. UTP + N-Acetyl-alpha-D-glucosamine 1-phosphate <=> Diphosphate + UDP-N-acetyl-alpha-D-glucosamine (R00416, EC 2.7.7.23). Catalysed by bifunctional UDP-N-acetylglucosamine pyrophosphorylase / glucosamine-1-phosphate N-acetyltransferase: glmU (N5W20_03010).

Other genes on the map
  galE (N5W20_04770): UDP-glucose 4-epimerase GalE [K01784; EC 5.1.3.2]
  N5W20_00265: NAD-dependent epimerase/dehydratase family protein [K08679; EC 5.1.3.6]
  N5W20_08130: phosphomannomutase [K01840; EC 5.4.2.8]

Modules complete in this genome
  dTDP-L-Rha biosynthesis, Glc-1P => dTDP-L-Rha (M00793)
